A KEGG organism pathway
Organism: Maribacter litopenaei (Prokaryotes > Bacteria > Bacteroidota > Maribacter)
Projected from a reference pathway through KEGG orthologs, so not all of it need apply to this organism.
Only part of this genome's gene assignments is listed here.

[Reactions]
NADP+ => NADPH. 6-Phospho-D-gluconate + NADP+ <=> D-Ribulose 5-phosphate + CO2 + NADPH + H+ (R01528, EC 1.1.1.44). Catalysed by 6-phosphogluconate dehydrogenase: gndA (NYZ99_10980).

The pathway described above: Glutathione metabolism - Maribacter litopenaei
KEGG pathway mlio00480
Class: Metabolism > Metabolism of other amino acids
